Efferocytosis - Klebsiella huaxiensis
KEGG pathway klw04148
Organism: Klebsiella huaxiensis (Prokaryotes > Bacteria > Enterobacteria > Klebsiella)
Genes are placed on KEGG's reference pathway by orthology. The organism may not use every step.
Class: Cellular Processes > Transport and catabolism

[Genes]
  DA718_14200: arginase family protein [K01476; EC 3.5.3.1]
  DA718_04350: ornithine decarboxylase [K01581; EC 4.1.1.17]
  petA (DA718_08950): ubiquinol-cytochrome c reductase iron-sulfur subunit [K00411; EC 7.1.1.8]
